Upstream protein: SLC16A4
Organism: Homo sapiens
Modification: phosphorylation
Evidence: text mining, prediction, high-throughput screens or automatic expansion of pathway diagrams; not curated as such by hand; the effect may be indirect
Protein name: Probable monocarboxylate transporter 5

Proteins and sites reported downstream:
RELA: Ser536 [REACH; PMID 34093533]